Pathway: Glycosphingolipid biosynthesis - ganglio series - Styela clava (leathery sea squirt)
KEGG pathway sclv00604
Organism: Styela clava (leathery sea squirt) (Eukaryotes > Animals > other Chordates > Tunicates)
Projected from a reference pathway through KEGG orthologs, so not all of it need apply to this organism.
Class: Metabolism > Glycan biosynthesis and metabolism

[Reactions]
  GM1 => GM2. GM1 + H2O <=> GM2 + D-Galactose (R06010, EC 3.2.1.23). Catalysed by beta-galactosidase: 120329307.
  GM2 => GM3. GM2 + H2O <=> GM3 + N-Acetyl-D-galactosamine (R06004, EC 3.2.1.52). Catalysed by hexosaminidase: 120326696, 120334008, 120348665.

[Other genes on the map]
  120339163: acetyl-coenzyme A transporter 1-like [K03372; EC 2.3.1.-]
